Citrate cycle (TCA cycle) - Minisyncoccus archaeiphilus
KEGG pathway marw00020
Organism: Minisyncoccus archaeiphilus (Prokaryotes > Bacteria > Bacteria incertae sedis > Minisyncoccus)
Genes are placed on KEGG's reference pathway by orthology. The organism may not use every step.
Only part of this genome's gene assignments is listed here.
Class: Metabolism > Carbohydrate metabolism

Reactions
  2-Oxoglutarate <=> Succinyl-CoA. 2 Reduced ferredoxin + Succinyl-CoA + CO2 + 2 H+ <=> 2 Oxidized ferredoxin + 2-Oxoglutarate + CoA (R01197, EC 1.2.7.11, 1.2.7.3). Catalysed by 2-oxoglutarate/2-oxoacid ferredoxin oxidoreductase subunit alpha: MNSC_10440; 2-oxoglutarate/2-oxoacid ferredoxin oxidoreductase subunit beta: MNSC_10430.
  Pyruvate <=> Acetyl-CoA. 2 Reduced ferredoxin + Acetyl-CoA + CO2 + 2 H+ <=> 2 Oxidized ferredoxin + Pyruvate + CoA (R01196, EC 1.2.7.11). Catalysed by 2-oxoglutarate/2-oxoacid ferredoxin oxidoreductase subunit alpha: MNSC_10440; 2-oxoglutarate/2-oxoacid ferredoxin oxidoreductase subunit beta: MNSC_10430.
